A KEGG organism pathway
Organism: Neoarius graeffei (lesser salmon catfish) (Eukaryotes > Animals > Fishes > Siluriformes)
The steps and any description are KEGG's general ones. This genome's genes are matched to them by orthology.

## Reaction sequence 1 (genes listed for only part of it)
1) 4-Hydroxybenzoate + all-trans-Polyprenyl diphosphate => 4-Hydroxy-3-polyprenylbenzoate. Reaction R05000. No gene is listed for this step.
2) 4-Hydroxy-3-polyprenylbenzoate => 3,4-Dihydroxy-5-polyprenylbenzoate. 4-Hydroxy-3-polyprenylbenzoate + 2 Reduced [2Fe-2S] ferredoxin + Oxygen + 2 H+ <=> 3,4-Dihydroxy-5-polyprenylbenzoate + 2 Oxidized [2Fe-2S] ferredoxin + H2O (R08770, EC 1.14.15.45). Catalysed by 4-hydroxy-3-polyprenylbenzoate 5-hydroxylase / 2-methoxy-6-polyprenylphenol 4-hydroxylase: coq6 (132894434).
3) 3,4-Dihydroxy-5-polyprenylbenzoate => 3-Methoxy-4-hydroxy-5-polyprenylbenzoate. 3,4-Dihydroxy-5-polyprenylbenzoate + S-Adenosyl-L-methionine <=> 3-Methoxy-4-hydroxy-5-polyprenylbenzoate + S-Adenosyl-L-homocysteine (R08771, EC 2.1.1.114). Catalysed by polyprenyldihydroxybenzoate methyltransferase / 3-demethylubiquinol 3-O-methyltransferase: coq3 (132871175).
4) 3-Methoxy-4-hydroxy-5-polyprenylbenzoate => 2-Polyprenyl-6-methoxyphenol. 3-Methoxy-4-hydroxy-5-polyprenylbenzoate <=> 2-Polyprenyl-6-methoxyphenol + CO2 (R08772, EC 4.1.1.130). Catalysed by 4-hydroxy-3-methoxy-5-polyprenylbenzoate decarboxylase: coq4 (132875780).
5) 2-Polyprenyl-6-methoxyphenol => 2-Methoxy-6-all-trans-polyprenyl-1,4-benzoquinol. 2-Polyprenyl-6-methoxyphenol + 2 Reduced [2Fe-2S] ferredoxin + Oxygen + 2 H+ <=> 2-Methoxy-6-all-trans-polyprenyl-1,4-benzoquinol + 2 Oxidized [2Fe-2S] ferredoxin + H2O (R13426, EC 1.14.15.46). Catalysed by 4-hydroxy-3-polyprenylbenzoate 5-hydroxylase / 2-methoxy-6-polyprenylphenol 4-hydroxylase: coq6.
6) 2-Methoxy-6-all-trans-polyprenyl-1,4-benzoquinol => 5-Methoxy-2-methyl-3-(all-trans-polyprenyl)benzene-1,4-diol. S-Adenosyl-L-methionine + 2-Methoxy-6-all-trans-polyprenyl-1,4-benzoquinol <=> S-Adenosyl-L-homocysteine + 5-Methoxy-2-methyl-3-(all-trans-polyprenyl)benzene-1,4-diol (R09737, EC 2.1.1.201). Catalysed by 2-methoxy-6-polyprenyl-1,4-benzoquinol methylase: coq5 (132872164).
7) 5-Methoxy-2-methyl-3-(all-trans-polyprenyl)benzene-1,4-diol <=> 2-Polyprenyl-3-methyl-6-methoxy-1,4-benzoquinone. Reaction R13456. No gene is listed for this step.
8) 2-Polyprenyl-3-methyl-6-methoxy-1,4-benzoquinone => 2-Polyprenyl-3-methyl-5-hydroxy-6-methoxy-1,4-benzoquinone. 2-Polyprenyl-3-methyl-6-methoxy-1,4-benzoquinone + NADH + Oxygen <=> 2-Polyprenyl-3-methyl-5-hydroxy-6-methoxy-1,4-benzoquinone + NAD+ + H2O (R13408, EC 1.14.13.253). Catalysed by 3-demethoxyubiquinone 3-hydroxylase (NADH): coq7 (132884776).
9) 2-Polyprenyl-3-methyl-5-hydroxy-6-methoxy-1,4-benzoquinone <=> Ubiquinone. 2-Polyprenyl-3-methyl-5-hydroxy-6-methoxy-1,4-benzoquinone + S-Adenosyl-L-methionine <=> Ubiquinone + S-Adenosyl-L-homocysteine (R08781, EC 2.1.1.64). Catalysed by polyprenyldihydroxybenzoate methyltransferase / 3-demethylubiquinol 3-O-methyltransferase: coq3.

## Further reactions
* Phylloquinol => Vitamin K1 epoxide. Gla protein + Vitamin K1 epoxide + H2O <=> Gla protein precursor + Phylloquinol + CO2 + Oxygen (R05144, EC 4.1.1.90). Catalysed by vitamin K-dependent gamma-carboxylase: ggcx (132873861).
* Vitamin K1 epoxide => Phylloquinone. Phylloquinone + Oxidized dithiothreitol + H2O <=> Vitamin K1 epoxide + Dithiothreitol (R03511, EC 1.17.4.4). Catalysed by vitamin-K-epoxide reductase (warfarin-sensitive): vkorc1l1 (132875838), vkorc1 (132898049).
* Phylloquinone => Phylloquinol. Phylloquinone + NADH + H+ <=> Phylloquinol + NAD+ (R03816, EC 1.6.5.2). Catalysed by NAD(P)H dehydrogenase (quinone): nqo1 (132899185).
* Menaquinol => 2,3-Epoxymenaquinone. 2,3-Epoxymenaquinone + Gla protein + H2O <=> Menaquinol + Gla protein precursor + CO2 + Oxygen (R09991, EC 4.1.1.90). Catalysed by vitamin K-dependent gamma-carboxylase: ggcx.
* 2,3-Epoxymenaquinone => Menaquinone. 2,3-Epoxymenaquinone + Dithiothreitol <=> Menaquinone + Oxidized dithiothreitol + H2O (R09992, EC 1.17.4.4). Catalysed by vitamin-K-epoxide reductase (warfarin-sensitive): vkorc1l1, vkorc1.
* Menaquinone => Menaquinol. Menaquinone + H+ + NADH <=> Menaquinol + NAD+ (R02964, EC 1.6.5.2). Catalysed by NAD(P)H dehydrogenase (quinone): nqo1.
* L-Tyrosine => 3-(4-Hydroxyphenyl)pyruvate. L-Tyrosine + 2-Oxoglutarate <=> 3-(4-Hydroxyphenyl)pyruvate + L-Glutamate (R00734, EC 2.6.1.5). Catalysed by tyrosine aminotransferase: tat (132887435).
* 3-(4-Hydroxyphenyl)pyruvate => Homogentisate. 3-(4-Hydroxyphenyl)pyruvate + Oxygen <=> Homogentisate + CO2 (R02521, EC 1.13.11.27). Catalysed by 4-hydroxyphenylpyruvate dioxygenase: hpda (132875428), hpdb (132892410).
* 2-Hexaprenyl-3-methyl-5-hydroxy-6-methoxy-1,4-benzoquinone => Ubiquinone. 2-Hexaprenyl-3-methyl-5-hydroxy-6-methoxy-1,4-benzoquinone + S-Adenosyl-L-methionine <=> Ubiquinone-6 + S-Adenosyl-L-homocysteine (R02175, EC 2.1.1.64). Catalysed by polyprenyldihydroxybenzoate methyltransferase / 3-demethylubiquinol 3-O-methyltransferase: coq3.
* S-Adenosyl-L-methionine + 3-Demethylubiquinone-9 <=> S-Adenosyl-L-homocysteine + Ubiquinone-9 (R07235, EC 2.1.1.64). Catalysed by polyprenyldihydroxybenzoate methyltransferase / 3-demethylubiquinol 3-O-methyltransferase: coq3.
* 2-Polyprenyl-6-methoxyphenol + Oxygen <=> 2-Polyprenyl-6-methoxy-1,4-benzoquinone + H2O (R08773, EC 1.14.13.-). Catalysed by 4-hydroxy-3-polyprenylbenzoate 5-hydroxylase / 2-methoxy-6-polyprenylphenol 4-hydroxylase: coq6.
* 2-Polyprenyl-6-methoxy-1,4-benzoquinone + S-Adenosyl-L-methionine <=> 2-Polyprenyl-3-methyl-6-methoxy-1,4-benzoquinone + S-Adenosyl-L-homocysteine (R08774). Catalysed by 2-methoxy-6-polyprenyl-1,4-benzoquinol methylase: coq5.

This pathway is Ubiquinone and other terpenoid-quinone biosynthesis - Neoarius graeffei (lesser salmon catfish).
KEGG pathway ngra00130
Class: Metabolism > Metabolism of cofactors and vitamins

Ubiquinone (UQ), also called coenzyme Q, and plastoquinone (PQ) are electron carriers in oxidative phosphorylation and photosynthesis, respectively. The quinoid nucleus of ubiquinone is derived from the shikimate pathway; 4-hydroxybenzoate is directly formed from chorismate in bacteria, while it can be formed from either chorismate or tyrosine in yeast. The following biosynthesis of terpenoid moiety involves reactions of prenylation, decarboxylation, and three hydroxylations alternating with three methylations. The order of these reactions are somewhat different between bacteria and yeast. Phylloquinone (vitamin K1), menaquinone (vitamin K2), and tocopherol (vitamin E) are fat-soluble vitamins. Phylloquinone is a compound present in all photosynthetic plants serving as a cofactor for photosystem I-mediated electron transport. Menaquinone is an obligatory component of the electron-transfer pathway in bacteria.
